Organism: Heterocephalus glaber
Source: Rat Genome Database Pathway Ontology annotations
Evidence codes: ISO sequence orthology

Genes annotated directly: ISO from SMPDB (18):
Alox12, Alox12b, Alox5, Cyp2e1, Cyp2u1, Ephx2, Ggt1, Gpx1, Jmjd7, Lta4h, Ltc4s, Prxl2b, Ptgds, Ptges, Ptgis, Ptgs1, Ptgs2, Tbxas1

Pathway: ketoprofen pharmacodynamics pathway
The pathway of ketoprofen-target interaction and of the biochemical or physiological responses to drug. Ketoprofen is an inhibitor of cyclooxygenase enzymes used in the treatment of inflammation and pain. Genetic variations can cause differences in the response of the organism to the drug.
Identifier: PW:0001971
Parent terms: is a ketoprofen drug pathway
